A KEGG organism pathway
Organism: Noviluteimonas caseinilytica (Prokaryotes > Bacteria > other Gammaproteobacteria > Noviluteimonas)
The steps and any description are KEGG's general ones. This genome's genes are matched to them by orthology.

Reactions:
* 2-Hydroxymuconate semialdehyde => 2-Hydroxymuconate. 2-Hydroxymuconate semialdehyde + NAD+ + H2O <=> 2-Hydroxymuconate + NADH + H+ (R02762, EC 1.2.1.85). Catalysed by aminomuconate-semialdehyde/2-hydroxymuconate-6-semialdehyde dehydrogenase: hpaE (LYSCAS_29950).
* 3-Oxoadipyl-CoA => Succinyl-CoA + Acetyl-CoA. Succinyl-CoA + Acetyl-CoA <=> CoA + 3-Oxoadipyl-CoA (R00829, EC 2.3.1.16). Catalysed by acetyl-CoA acyltransferase: fadA (LYSCAS_28050).
* 3,4-Dihydroxybenzoate => 3-Carboxy-cis,cis-muconate. 3,4-Dihydroxybenzoate + Oxygen <=> 3-Carboxy-cis,cis-muconate (R01631, EC 1.13.11.3). Catalysed by protocatechuate 3,4-dioxygenase, beta subunit: pcaH (LYSCAS_04330).
* 3-Hydroxypimeloyl-CoA => 3-Oxopimeloyl-CoA. 3-Hydroxypimeloyl-CoA + NAD+ <=> 3-Oxopimeloyl-CoA + NADH + H+ (R05305, EC 1.1.1.35). Catalysed by 3-hydroxyacyl-CoA dehydrogenase / enoyl-CoA hydratase / 3-hydroxybutyryl-CoA epimerase: fadB_1 (LYSCAS_02240); 3-hydroxyacyl-CoA dehydrogenase: fadB_2 (LYSCAS_28060).
* 3-Oxopimeloyl-CoA => Glutaryl-CoA. 3-Oxopimeloyl-CoA + CoA <=> Glutaryl-CoA + Acetyl-CoA (R05586, EC 2.3.1.16). Catalysed by acetyl-CoA acyltransferase: fadA.
* Glutaryl-CoA => Crotonoyl-CoA. Glutaryl-CoA + Electron-transferring flavoprotein <=> Crotonoyl-CoA + Reduced electron-transferring flavoprotein + CO2 (R02488, EC 1.3.8.6). Catalysed by glutaryl-CoA dehydrogenase: gcdH (LYSCAS_24680).
* Crotonoyl-CoA => (S)-3-Hydroxybutanoyl-CoA. (S)-3-Hydroxybutanoyl-CoA <=> Crotonoyl-CoA + H2O (R03026, EC 4.2.1.17). Catalysed by 3-hydroxyacyl-CoA dehydrogenase / enoyl-CoA hydratase / 3-hydroxybutyryl-CoA epimerase: fadB_1.
* Acetoacetyl-CoA => Acetyl-CoA. 2 Acetyl-CoA <=> CoA + Acetoacetyl-CoA (R00238, EC 2.3.1.16, 2.3.1.9). Catalysed by acetyl-CoA C-acetyltransferase: atoB (LYSCAS_00790), yfcY (LYSCAS_13090); acetyl-CoA acyltransferase: fadA.

The pathway described above: Benzoate degradation - Noviluteimonas caseinilytica
KEGG pathway lcas00362
Class: Metabolism > Xenobiotics biodegradation and metabolism
